GDP-L-galactose biosynthesis

Organism: Calotropis gigantea
Source: CgiganteaCyc enzyme list, placed on PMN pathways by enzyme name (computationally predicted pathway/genome database)
The source copy stores no step order; order and directions below are inferred from shared metabolites.

Identifier: PWY-5115
Pathway class: GDP-sugar Biosynthesis
Linked pathways: GDP-α-D-mannose -> GDP-mannose biosynthesis; GDP-β-L-galactose -> L-ascorbate biosynthesis I (L-galactose pathway)
Evidence in the reference record: computational

Summary (from the reference record of this pathway):
General Information: GDP-L-galactose is a nucleotide-sugar that is used as biosynthetic precursor of L-galactosyl residues in polysaccharides and oligosaccharides in plants [PMID 15134748, 14991405]. The L-galactosyl residues of cell wall polysaccharides, as well as those of glycoproteins only represent relatively minor components of those compounds, which helps explain the relative scarcity of information available concerning their biosynthesis. Importantly, GDP-L-galactose is also used in L-ascorbate biosynthesis I (L-galactose pathway) in plants. Enzymatic steps: The key enzyme for the conversion of GDP-D-mannose to GDP-L-galactose is the bifunctional GDP-D-mannose 3",5"-epimerase (GME) which catalyzes the reversible, dual epimerization of GDP-D-mannose into both GDP-L-galactose and GDP-L-gulose [PMID 12954627, 16413588].

Steps:
1. GDP-β-L-gulose <=> GDP-α-D-mannose (EC 5.1.3; RXN-7771)
   no enzyme is linked to this step in the database
2. GDP-α-D-mannose <=> GDP-β-L-galactose (EC 5.1.3.18; RXN-1882)
   enzyme: GDP-D-mannose:GDP-L-gulose epimerase, encoded by CAL_G018713, CAL_G011617

Genes (2): CAL_G018713, CAL_G011617
